# RNA processing > mRNA silencing > transacting siRNA pathway > regulatory protein (CLSY3/4)

Organism: Zea mays
Source: MapMan bin assignment (PLAZA 5.0)

Genes assigned to this bin (2):
- LOC103653855 (SNF2 domain-containing protein CLASSY 3)
- Zm00001eb287330

Identifier: 16.9.1.2
Parent bin: RNA processing > mRNA silencing > transacting siRNA pathway
